Organism: Camellia sinensis var. sinensis. Proteins placed by automatic annotation (unreviewed entries).

Sub-pathway: L-homocysteine from S-adenosyl-L-homocysteine
Step 1 of 1: adenosylhomocysteinase (EC 3.13.2.1). Genes: TEA_007424 (A0A4S4EDA8), TEA_005613 (A0A4S4F133)
  S-adenosyl-L-homocysteine + H2O = L-homocysteine + adenosine [RHEA:21708]

Not placed at a step:
Other members. Genes: TEA_029256 (A0A4S4DN26)

Pathway: L-homocysteine biosynthesis (amino-acid biosynthesis) in Camellia sinensis var. sinensis.
